Tetrahydrofolate biosynthesis in Streptomyces palmae

Class: Cofactor biosynthesis. Proteins placed by automatic annotation (unreviewed entries).

Sub-pathway: 2-amino-4-hydroxy-6-hydroxymethyl-7,8-dihydropteridine diphosphate from 7,8-dihydroneopterin triphosphate
Step 3 of 4: dihydroneopterin aldolase (EC 4.1.2.25). Genes: folB (E4099_06750, A0A4Z0HD90)
  7,8-dihydroneopterin = 6-hydroxymethyl-7,8-dihydropterin + glycolaldehyde [RHEA:10540]
Step 4 of 4: 2-amino-4-hydroxy-6-hydroxymethyldihydropteridine diphosphokinase (EC 2.7.6.3). Genes: folK (E4099_06745, A0A4Z0HAQ1)
  6-hydroxymethyl-7,8-dihydropterin + ATP = (7,8-dihydropterin-6-yl)methyl diphosphate + AMP + H(+) [RHEA:11412]

Sub-pathway: 7,8-dihydrofolate from 2-amino-4-hydroxy-6-hydroxymethyl-7,8-dihydropteridine diphosphate and 4-aminobenzoate
Step 1 of 2: dihydropteroate synthase (EC 2.5.1.15). Genes: folP (E4099_06760, A0A4Z0HGH3)
  (7,8-dihydropterin-6-yl)methyl diphosphate + 4-aminobenzoate = 7,8-dihydropteroate + diphosphate [RHEA:19949]

Not placed at a step:
Other members. Genes: folP (E4099_14840, A0A4Z0H6P3)
